AGORA2 Coprobacillus cateniformis D6: Thiamine metabolism
Organism: Coprobacillus cateniformis D6
5 reactions and 4 genes.

1. hydroxyethylthiazole kinase (HETZK), EC 2.7.1.50
   4-Methyl-5-(2-hydroxyethyl)-thiazole + ATP -> 4-Methyl-5-(2-phosphoethyl)-thiazole + ADP + proton  (cytosol)
   Genes: thiM [HMPREF0273_RS0109805]
   MetaNetX MNXR2946

2. thiamine-phosphate diphosphorylase (TMPPP), EC 2.5.1.3
   2-Methyl-4-amino-5-hydroxymethylpyrimidine diphosphate + 4-Methyl-5-(2-phosphoethyl)-thiazole + proton -> Diphosphate + Thiamin monophosphate  (cytosol)
   Genes: thiE [HMPREF0273_RS0109800]
   MetaNetX MNXR55960

3. hydroxymethylpyrimidine kinase (ATP) (HMPK1), EC 2.7.1.49
   4-Amino-5-hydroxymethyl-2-methylpyrimidine + ATP -> 4-Amino-2-methyl-5-phosphomethylpyrimidine + ADP + proton  (cytosol)
   Genes: thiD [HMPREF0273_RS0109790]
   MetaNetX MNXR2985

4. phosphomethylpyrimidine kinase (PMPK), EC 2.7.4.7
   4-Amino-2-methyl-5-phosphomethylpyrimidine + ATP -> 2-Methyl-4-amino-5-hydroxymethylpyrimidine diphosphate + ADP  (cytosol)
   Genes: thiD [HMPREF0273_RS0109790]
   MetaNetX MNXR69768

5. Thiamin Pyrophosphokinase (Ec 2.7.6.2) (TMDPK)
   ATP + Thiamin -> AMP + proton + Thiamine diphosphate  (cytosol)
   Genes: HMPREF0273_RS0101950
   KEGG R00619; MetaNetX MNXR104886